One subsystem of 2763669.3 (emmamglass/ProbioticsAndWomensHealth), a genome-scale metabolic model of Qiania dongpingensis: 3 reactions and 4 genes.
The model file names no subsystems; reactions are grouped by the subsystem or pathway that their identifiers have in BiGG, VMH, KEGG or MetaCyc, so a group may be only a fragment of its pathway.
The model names genes by KEGG entries, such as llr:llh_4810. These are probably homologs, not this organism's own genes.

1. 2-phenyl-1,3-propanediol monocarbamate:NAD+ oxidoreductase, EC 1.1.1.1
   2-Phenyl-1,3-propanediol monocarbamate + NAD ⇌ 3-Carbamoyl-2-phenylpropionaldehyde + NADH + H+  (cytosol)
   Genes: llr:llh_4810 or sth:STH2049 or bip:Bint_0115 or bfr:BF1290

2. 4-hydroxy-5-phenyltetrahydro-1,3-oxazin-2-one:NAD+ oxidoreductase, EC 1.1.1.1
   4-Hydroxy-5-phenyltetrahydro-1,3-oxazin-2-one + NAD → 5-Phenyl-1,3-oxazinane-2,4-dione + NADH + H+  (cytosol)
   Genes: llr:llh_4810 or sth:STH2049 or bip:Bint_0115 or bfr:BF1290

3. alcophosphamide:NAD+ oxidoreductase, EC 1.1.1.1
   Aldophosphamide + NADH + H+ ⇌ Alcophosphamide + NAD  (cytosol)
   Genes: llr:llh_4810 or sth:STH2049 or bip:Bint_0115 or bfr:BF1290

Genes: llr:llh_4810, sth:STH2049, bip:Bint_0115, bfr:BF1290

Subsystem: Drug metabolism - cytochrome P450